Systemic lupus erythematosus - Mustela lutreola (European mink)
KEGG pathway mlk05322
Organism: Mustela lutreola (European mink) (Eukaryotes > Animals > Mammals > Carnivora)
Genes are placed on KEGG's reference pathway by orthology. The organism may not use every step.
Class: Human Diseases > Immune disease

Interactions and regulation (reference wiring, genes placed by orthology)
The complex of C1S + C1QA/C1QB/C1QC + C1R activates the complex of C4A + C2.
The complex of C4A + C2 activates C3.
CD80/CD86 activates CD28.
CD40LG activates CD40.

Genes
CTSG (131835329): cathepsin G [K01319; EC 3.4.21.20]
131825709: neutrophil elastase-like [K01327; EC 3.4.21.37]
C1R (131838482): complement C1r subcomponent [K01330; EC 3.4.21.41]
C1S (131838481): complement C1s subcomponent [K01331; EC 3.4.21.42]
C2 (131834325): complement C2 isoform X1 [K01332; EC 3.4.21.43]
TNF (131834372): tumor necrosis factor isoform X1 [K03156]
CD40 (131807685): tumor necrosis factor receptor superfamily member 5 [K03160]
CD40LG (131821750): CD40 ligand [K03161]
C1QA (131809889): complement C1q subcomponent subunit A isoform X1 [K03986]
C1QB (131809706): complement C1q subcomponent subunit B [K03987]
C1QC (131809941): complement C1q subcomponent subunit C [K03988]
C4A (131834320): complement C4-A [K03989]
C3 (131823371): complement C3 [K03990]
C5 (131812383): complement C5 [K03994]
C6 (131831699): complement component C6 [K03995]
C7 (131831697): complement component C7 [K03996]
C8A (131809957): complement component C8 alpha chain [K03997]
C8B (131809906): complement component C8 beta chain [K03998]
C8G (131813085): complement component C8 gamma chain [K03999]
C9 (131831687): complement component C9 [K04000]
IFNG (131839127): interferon gamma [K04687]
GRIN2A (131819881): glutamate receptor ionotropic, NMDA 2A isoform X1 [K05209]
GRIN2B (131839014): glutamate receptor ionotropic, NMDA 2B [K05210]
CD80 (131825089): CD80 antigen [K05412]
CD86 (131824612): T-lymphocyte activation antigen CD86 isoform X1 [K05413]
IL10 (131815004): interleukin-10 [K05443]
ACTN4 (131818799): alpha-actinin-4 isoform X1 [K05699]
ACTN1 (131836725): alpha-actinin-1 isoform X1 [K05699]
131814889: low affinity immunoglobulin gamma Fc receptor III [K06463]
CD28 (131827543): CD28 antigen [K06470]
FCGR1A (131809831): high affinity immunoglobulin gamma Fc receptor I [K06498]
131830546: LOW QUALITY PROTEIN: SLA class II histocompatibility antigen, DQ haplotype D alpha chain-like [K06752]
131833234: LOW QUALITY PROTEIN: HLA class II histocompatibility antigen, DP alpha 1 chain [K06752]
131834264: HLA class II histocompatibility antigen, DP beta 1 chain-like [K06752]
131834265: HLA class II histocompatibility antigen, DO alpha chain isoform X1 [K06752]
131834269: HLA class II histocompatibility antigen, DM alpha chain isoform X1 [K06752]
131834270: HLA class II histocompatibility antigen, DM beta chain isoform X1 [K06752]
131834274: HLA class II histocompatibility antigen, DO beta chain [K06752]
131834279: HLA class II histocompatibility antigen, DQ beta 2 chain-like isoform X1 [K06752]
131834280: HLA class II histocompatibility antigen, DQ beta 1 chain-like isoform X1 [K06752]
131834281: HLA class II histocompatibility antigen, DQ alpha 2 chain-like [K06752]
131834282: SLA class II histocompatibility antigen, DQ haplotype D alpha chain-like [K06752]
131834285: DLA class II histocompatibility antigen, DR-1 beta chain-like isoform X1 [K06752]
131834286: HLA class II histocompatibility antigen, DR alpha chain [K06752]
131834287: LOW QUALITY PROTEIN: HLA class II histocompatibility antigen, DR alpha chain [K06752]
TRIM21 (131808261): tripartite motif-containing protein 21 [K10651; EC 2.3.2.27]
SNRPB (131807955): small nuclear ribonucleoprotein-associated proteins B and B' isoform X1 [K11086]
SNRPD1 (131811542): small nuclear ribonucleoprotein Sm D1 [K11087]
SNRPD3 (131810929): small nuclear ribonucleoprotein Sm D3 [K11088]
RO60 (131815329): 60 kDa SS-A/Ro ribonucleoprotein [K11089]
SSB (131827116): lupus La protein [K11090]
131809479: histone H2A type 2-B [K11251]
131809480: histone H2A type 2-C [K11251]
131809835: histone H2A type 2-A [K11251]
131809836: histone H2A type 2-A [K11251]
131820879: histone H2A-Bbd type 2/3 [K11251]
131821085: histone H2A-Bbd type 1-like [K11251]
131821400: histone H2A-Bbd type 2/3-like [K11251]
131821747: histone H2A-Bbd type 1-like [K11251]
131821767: histone H2A-Bbd type 1 [K11251]
131821813: histone H2A-Bbd type 2/3-like [K11251]
131828876: core histone macro-H2A.2 [K11251]
131829188: histone H2A.V [K11251]
131829987: histone H2A.Z [K11251]
131832064: core histone macro-H2A.1 isoform X1 [K11251]
131832714: histone H2A type 3 [K11251]
131833001: histone H2A type 1-B [K11251]
131833011: histone H2A type 1-B [K11251]
131833012: histone H2A type 1-H-like [K11251]
131833013: histone H2A type 1-B [K11251]
131833014: histone H2A type 1-B [K11251]
131833015: histone H2A type 1-B [K11251]
131833016: histone H2A type 1-B [K11251]
131833017: histone H2A type 1-E [K11251]
131833018: histone H2A type 1-E [K11251]
131833019: histone H2A type 1-C [K11251]
131833021: histone H2A type 1-B [K11251]
131833022: histone H2A type 1-D [K11251]
131833023: histone H2A type 1-H-like [K11251]
131833024: histone H2A type 1-H [K11251]
131833293: histone H2A type 1-A [K11251]
131834832: histone H2A type 1-H-like [K11251]
131836956: histone H2AX [K11251]
131839010: histone H2A.J [K11251]
131809481: histone H2B type 2-E [K11252]
131809833: histone H2B type 2-F-like isoform X1 [K11252]
131821018: late histone H2B.L4-like [K11252]
131821393: late histone H2B.L4-like [K11252]
131821800: histone H2B-like [K11252]
131821801: histone H2B type W-T-like [K11252]
131821802: histone H2B-like [K11252]
131829952: histone H2B type 2-K1 [K11252]
131831286: histone H2B type 1-F/J/L-like [K11252]
131831394: histone H2B subacrosomal variant-like [K11252]
131832715: histone H2B type 3-B [K11252]
131833025: histone H2B type 1-C/E/F/G/I [K11252]
131833026: histone H2B type 1-C/E/F/G/I [K11252]
131833027: histone H2B type 1-C/E/F/G/I [K11252]
131833028: histone H2B type 1-C/E/F/G/I [K11252]
131833029: histone H2B type 1-K [K11252]
131833030: histone H2B type 1-K-like [K11252]
131833031: histone H2B type 1-M [K11252]
131833032: histone H2B type 1-C/E/F/G/I [K11252]
131833033: histone H2B type 1-C/E/F/G/I [K11252]
131833034: histone H2B type 1-K [K11252]
131833035: histone H2B type 1-C/E/F/G/I [K11252]
131833036: histone H2B type 1-C/E/F/G/I [K11252]
131833037: histone H2B type 1-B [K11252]
131833038: histone H2B type 1-C/E/F/G/I [K11252]
131833294: histone H2B type 1-A [K11252]
131833295: histone H2B type 1-A-like [K11252]
131833306: histone H2B type 1-M-like [K11252]
131810575: uncharacterized protein LOC131810575 [K11253]
131814720: histone H3.3A [K11253]
131817006: histone H3.3A [K11253]
131821936: histone H3.3A-like [K11253]
H3-4 (131832716): histone H3.1t [K11253]
131833004: histone H3.1 [K11253]
131833005: histone H3.1 [K11253]
131833006: histone H3.1 [K11253]
131833007: histone H3.1 [K11253]
131833008: histone H3.1 [K11253]
131833051: uncharacterized protein LOC131833051 [K11253]
131833052: LOW QUALITY PROTEIN: uncharacterized protein LOC131833052 [K11253]
131833053: uncharacterized protein LOC131833053 [K11253]
131834841: histone H3.1 [K11253]
131833042: histone H4 [K11254]
131833047: histone H4 [K11254]
